A KEGG organism pathway
Organism: Maribacter sp. HTCC2170 (Prokaryotes > Bacteria > Bacteroidota > Maribacter)
Projected from a reference pathway through KEGG orthologs, so not all of it need apply to this organism.

## Reaction sequence 1
(1) Propanoyl-CoA => (S)-Methylmalonyl-CoA. ATP + Propanoyl-CoA + HCO3- <=> ADP + Orthophosphate + (S)-Methylmalonyl-CoA (R01859, EC 6.4.1.3). Catalysed by propionyl-CoA carboxylase beta subunit: FB2170_09716.
(2) (S)-Methylmalonyl-CoA <=> (R)-Methylmalonyl-CoA. (R)-Methylmalonyl-CoA <=> (S)-Methylmalonyl-CoA (R02765, EC 5.1.99.1). Catalysed by methylmalonyl-CoA/ethylmalonyl-CoA epimerase: FB2170_09651.
(3) (R)-Methylmalonyl-CoA <=> Succinyl-CoA (R00833, EC 5.4.99.2). Catalysed by methylmalonyl-CoA mutase: FB2170_09636, FB2170_09681, FB2170_09686.

## Further reactions
- (Z)-But-2-ene-1,2,3-tricarboxylate <=> (2S,3R)-3-Hydroxybutane-1,2,3-tricarboxylate. (2S,3R)-3-Hydroxybutane-1,2,3-tricarboxylate <=> (Z)-But-2-ene-1,2,3-tricarboxylate + H2O (R04425, EC 4.2.1.99). Catalysed by aconitate hydratase A / 2-methylisocitrate dehydratase: FB2170_00500.
- Propanoyl-CoA <=> Propionyladenylate. Propionyladenylate + CoA <=> AMP + Propanoyl-CoA (R00926, EC 6.2.1.1). Catalysed by acetyl-CoA synthetase: FB2170_09726.
- Propionyladenylate <=> Propanoate. ATP + Propanoate <=> Diphosphate + Propionyladenylate (R01354, EC 6.2.1.1). Catalysed by acetyl-CoA synthetase: FB2170_09726.
- Propanoyl phosphate <=> Propanoyl-CoA. Propanoyl-CoA + Orthophosphate <=> Propanoyl phosphate + CoA (R00921, EC 2.3.1.8). Catalysed by phosphate acetyltransferase: FB2170_00385.
- Thiamin diphosphate + 2-Oxobutanoate => 2-(alpha-Hydroxypropyl)thiamine diphosphate. 2-Oxobutanoate + Thiamin diphosphate <=> 2-(alpha-Hydroxypropyl)thiamine diphosphate + CO2 (R10996, EC 1.2.4.4). Catalysed by 2-oxoisovalerate dehydrogenase E1 component: FB2170_11881.
- 2-(alpha-Hydroxypropyl)thiamine diphosphate + Enzyme N6-(lipoyl)lysine <=> Enzyme N6-(S-propyldihydrolipoyl)lysine + Thiamin diphosphate (R10997, EC 1.2.4.4). Catalysed by 2-oxoisovalerate dehydrogenase E1 component: FB2170_11881.
- Enzyme N6-(dihydrolipoyl)lysine => Enzyme N6-(lipoyl)lysine. Enzyme N6-(dihydrolipoyl)lysine + NAD+ <=> Enzyme N6-(lipoyl)lysine + NADH + H+ (R07618, EC 1.8.1.4). Catalysed by dihydrolipoyl dehydrogenase: FB2170_12491, FB2170_15363.
- Propanoate <=> Propanoyl phosphate. ATP + Propanoate <=> ADP + Propanoyl phosphate (R01353, EC 2.7.2.1). Catalysed by acetate kinase: FB2170_00380.
- Acetyl-CoA => Malonyl-CoA. ATP + Acetyl-CoA + HCO3- <=> ADP + Orthophosphate + Malonyl-CoA (R00742, EC 6.4.1.2). Catalysed by acetyl-CoA carboxylase, biotin carboxylase subunit: FB2170_06280; acetyl-CoA carboxylase carboxyl transferase subunit alpha: FB2170_00050; acetyl-CoA carboxylase carboxyl transferase subunit beta: FB2170_16796; acetyl-CoA carboxylase biotin carboxyl carrier protein: FB2170_06275.
- Succinate <=> Succinyl-CoA. ATP + Succinate + CoA <=> ADP + Orthophosphate + Succinyl-CoA (R00405, EC 6.2.1.5). Catalysed by succinyl-CoA synthetase alpha subunit: FB2170_10896; succinyl-CoA synthetase beta subunit: FB2170_00940.
- (S)-Lactaldehyde <=> Methylglyoxal. (S)-Lactaldehyde + NADP+ <=> Methylglyoxal + NADPH + H+ (R02260, EC 1.1.1.283). Catalysed by methylglyoxal/glyoxal reductase: FB2170_05575.

## Compounds on the reference map, across all species
Acetyl-CoA; Oxaloacetate; Succinate; Thiamin diphosphate; Malonyl-CoA; Succinyl-CoA; beta-Alanine; Propanoyl-CoA; 2-Oxobutanoate; Glycerone phosphate; Propanoate; (S)-Lactate; 3-Oxopropanoate; (S)-Lactaldehyde; Propanal; Acrylic acid; Methylglyoxal; Propane-1,2-diol; (S)-Methylmalonyl-CoA; Propynoate; Lactoyl-CoA; Propenoyl-CoA; 3-Hydroxypropanoate; (R)-Methylmalonyl-CoA; Methylmalonate; 2-Methylcitrate; beta-Alanyl-CoA; Propanoyl phosphate; (Z)-But-2-ene-1,2,3-tricarboxylate; (2S,3R)-3-Hydroxybutane-1,2,3-tricarboxylate; Hydroxyacetone; 3-Hydroxypropionyl-CoA; Propane-1-ol; Propionyladenylate; 2-Hydroxybutanoic acid; 3-Oxopropionyl-CoA; (S)-Methylmalonate semialdehyde; Enzyme N6-(lipoyl)lysine; Enzyme N6-(dihydrolipoyl)lysine; 2-(alpha-Hydroxypropyl)thiamine diphosphate; Enzyme N6-(S-propyldihydrolipoyl)lysine; 2-Methyl-trans-aconitate

The pathway described above: Propanoate metabolism - Maribacter sp. HTCC2170
KEGG pathway fbc00640
Class: Metabolism > Carbohydrate metabolism

## Related pathways
- Glycolysis / Gluconeogenesis; Citrate cycle (TCA cycle); Glycine, serine and threonine metabolism; Cysteine and methionine metabolism; Valine, leucine and isoleucine degradation; beta-Alanine metabolism; Pyruvate metabolism; C5-Branched dibasic acid metabolism; Pantothenate and CoA biosynthesis
